One subsystem of Path2Models BMID000000141431, a genome-scale metabolic model of Selaginella moellendorffii: 31 reactions and 93 genes.
The model assigns no subsystems; reactions are grouped by the KEGG pathway of their KEGG reaction, so a group may be only a fragment of its pathway. Arrows are two-way because the pipeline did not curate directions.

- H2O + a pectin ⇌ methanol + Pectate in the intracellular. Pectin pectylhydrolase (EC 3.1.1.11), encoded by LOC9646991 or LOC9632498 or LOC9629971 or LOC9651500 or LOC9662535 or LOC9658496 or LOC9632682. KEGG R02362, R06250.
- H2O + cellobiose ⇌ 2 beta-D-glucose in the intracellular. cellobiose glucohydrolase (EC 3.2.1.21), encoded by LOC9656732 or LOC9648384 or LOC9635534 or LOC9649910 or LOC9635767 or LOC9636852 or LOC9635766 or LOC9649593 or LOC9656239 or LOC9662977. KEGG R00026.
- H2O + Cellulose ⇌ beta-D-glucose + Cellulose in the intracellular. 1,4-beta-D-Glucan glucohydrolase (EC 3.2.1.21), encoded by LOC9656732 or LOC9648384 or LOC9635534 or LOC9649910 or LOC9635767 or LOC9636852 or LOC9635766 or LOC9649593 or LOC9656239 or LOC9662977. KEGG R02887, R06077.
- H2O + Sucrose 6-phosphate ⇌ beta-D-fructofuranose + alpha-D-glucose 6-phosphate(2-) in the intracellular. Sucrose 6-phosphate fructohydrolase (EC 3.2.1.26, 3.2.1.-), encoded by LOC9649032 or LOC9636304 or LOC9639506 or LOC9641681. KEGG R03921.
- beta-D-fructofuranose 6-phosphate(2-) ⇌ alpha-D-glucose 6-phosphate(2-) in the intracellular. alpha-D-Glucose 6-phosphate ketol-isomerase (EC 5.3.1.9), encoded by LOC9646011 or LOC9653628 or LOC9631500. KEGG R02740.
- alpha-D-glucose 6-phosphate(2-) ⇌ alpha-D-glucose 1-phosphate(2-) in the intracellular. alpha-D-Glucose 1-phosphate 1,6-phosphomutase (EC 5.4.2.10, 5.4.2.2, 5.4.2.5, 5.4.2.6, 5.4.2.8), encoded by LOC9628964 or LOC9654997. KEGG R00959.
- H(+) + diphosphate(3-) + UDP-D-glucose(2-) ⇌ H(+) + UTP (3-) + alpha-D-glucose 1-phosphate(2-) in the intracellular. UTP:alpha-D-glucose-1-phosphate uridylyltransferase (EC 2.7.7.9), encoded by LOC9655219 or LOC9637240. KEGG R00289.
- H(+) + ATP + alpha-D-glucose 1-phosphate(2-) ⇌ diphosphate(3-) + ADP-D-glucose in the intracellular. ATP:alpha-D-glucose-1-phosphate adenylyltransferase (EC 2.7.7.27), encoded by LOC9634553 or LOC9662338 or LOC9641098. KEGG R00948.
- linear maltodextrin + ADP ⇌ ADP-D-glucose + linear maltodextrin in the intracellular. ADP-glucose:1,4-alpha-D-glucan 4-alpha-D-glucosyltransferase (EC 2.4.1.21), encoded by LOC9661893 or LOC9658471 or SELMODRAFT_80176. KEGG R02421, R06049.
- linear maltodextrin ⇌ starch in the intracellular. 1,4-alpha-D-Glucan:1,4-alpha-D-glucan 6-alpha-D-(1,4-alpha-D-glucano)-transferase (EC 2.4.1.18), encoded by LOC9655812. KEGG R02110, R06186.
- maltose + linear maltodextrin ⇌ starch in the intracellular. 1,4-alpha-D-Glucan maltohydrolase (EC 3.2.1.2), encoded by LOC9658850 or LOC9663058. KEGG R02112, R06159.
- starch ⇌ starch + H2O in the intracellular. 1,4-alpha-D-Glucan glucanohydrolase (EC 3.2.1.1), encoded by LOC9645029 or LOC9662200 or LOC9650591. KEGG R02108, R06209.
- linear maltodextrin + alpha-D-glucose 1-phosphate(2-) ⇌ starch + phosphate in the intracellular. 1,4-alpha-D-Glucan:orthophosphate alpha-D-glucosyltransferase (EC 2.4.1.1), encoded by LOC9650141 or LOC9656541 or LOC9661856. KEGG R02111, R06185.
- alpha,alpha-trehalose ⇌ starch in the intracellular. R09995, encoded by LOC9639043 or LOC9644218 or LOC9633560. KEGG R09995.
- maltose ⇌ D-glucopyranose + linear maltodextrin in the intracellular. 1,4-alpha-D-Glucan:1,4-alpha-D-glucan 4-alpha-D-glycosyltransferase (EC 2.4.1.25), encoded by LOC9660143 or LOC9649214 or LOC9660366 or LOC9638347 or LOC9646102. KEGG R05196, R06069.
- alpha,alpha-trehalose + H2O ⇌ 2 D-glucopyranose in the intracellular. alpha,alpha-trehalose glucohydrolase (EC 3.2.1.28), encoded by LOC9658931 or LOC9644945 or LOC9650113. KEGG R00010, R06103.
- H(+) + alpha-D-glucose 6-phosphate(2-) + ADP ⇌ ATP + alpha-D-glucose in the intracellular. ATP:alpha-D-glucose 6-phosphotransferase (EC 2.7.1.1, 2.7.1.2), encoded by LOC9654634 or LOC9637866 or LOC9639236 or LOC9644910 or LOC9663194 or LOC9657493 or LOC9636494. KEGG R01786.
- sucrose + H2O ⇌ beta-D-fructofuranose + alpha-D-glucose in the intracellular. sucrose alpha-glucohydrolase (EC 3.2.1.20, 3.2.1.21, 3.2.1.22, 3.2.1.26, 3.2.1.48), encoded by LOC9646102 or LOC9649032 or LOC9636304 or LOC9639506 or LOC9641681. KEGG R00802, R06088.
- H2O + D-glucoside ⇌ a primary alcohol + alpha-D-glucose in the intracellular. D-Glucoside glucohydrolase (EC 3.2.1.21), encoded by LOC9656732 or LOC9648384 or LOC9635534 or LOC9649910 or LOC9635767 or LOC9636852 or LOC9635766 or LOC9649593 or LOC9656239 or LOC9662977. KEGG R03527.
- maltose + H2O ⇌ 2 alpha-D-glucose in the intracellular. maltose glucohydrolase (EC 3.2.1.20), encoded by LOC9646102 or LOC9660143 or LOC9649214 or LOC9660366 or LOC9638347. KEGG R00028, R06084.
- H2O + alpha-D-glucose 6-phosphate(2-) ⇌ phosphate + alpha-D-glucose in the intracellular. alpha-D-Glucose 6-phosphate phosphohydrolase (EC 3.1.3.9), encoded by LOC9654634 or LOC9637866 or LOC9639236 or LOC9644910 or LOC9663194 or LOC9657493 or LOC9636494. KEGG R01788.
- H(+) + ADP + beta-D-fructofuranose 6-phosphate(2-) ⇌ beta-D-fructofuranose + ATP in the intracellular. ATP:D-fructose 6-phosphotransferase (EC 2.7.1.1, 2.7.1.4), encoded by LOC9654634 or LOC9637866 or LOC9639236 or LOC9644910 or LOC9663194 or LOC9657493 or LOC9636494 or LOC9643485 or LOC9639730. KEGG R00760, R00867.
- H(+) + sucrose + UDP ⇌ beta-D-fructofuranose + UDP-D-glucose(2-) in the intracellular. UDP-glucose:D-fructose 2-alpha-D-glucosyltransferase (EC 2.4.1.13), encoded by LOC9660339. KEGG R00806, R06036.
- H2O + UDP-D-glucose(2-) + 2 NAD(+) ⇌ 3 H(+) + 2 NADH(2-) + UDP-alpha-D-glucuronate(3-) in the intracellular. UDP-glucose:NAD+ 6-oxidoreductase (EC 1.1.1.22), encoded by LOC9642991 or LOC9652040. KEGG R00286.
- UDP-alpha-D-galacturonate ⇌ UDP-alpha-D-glucuronate(3-) in the intracellular. UDP-glucuronate 4-epimerase (EC 5.1.3.6), encoded by LOC9652872 or LOC9659922 or LOC9662536 or LOC9655391 or LOC9631947. KEGG R01385.
- H(+) + UDP-alpha-D-glucuronate(3-) ⇌ CO(2) + UDP-alpha-D-xylose in the intracellular. UDP-D-glucuronate carboxy-lyase (UDP-D-xylose-forming) (EC 4.1.1.35), encoded by LOC9644832 or LOC9647101. KEGG R01384.
- H(+) + sucrose 6(F)-phosphate(2-) + UDP ⇌ UDP-D-glucose(2-) + beta-D-fructofuranose 6-phosphate(2-) in the intracellular. UDP-glucose:D-fructose-6-phosphate 2-alpha-D-glucosyltransferase (EC 2.4.1.14), encoded by LOC9650614 or LOC9660592. KEGG R00766, R06073.
- H(+) + UDP + alpha,alpha-trehalose 6-phosphate(2-) ⇌ alpha-D-glucose 6-phosphate(2-) + UDP-D-glucose(2-) in the intracellular. UDPglucose:D-glucose-6-phosphate 1-alpha-D-glucosyltransferase (EC 2.4.1.15), encoded by LOC9654441 or LOC9632424 or LOC9629518 or LOC9628963 or LOC9655439. KEGG R02737, R06226.
- UDP + a pectin ⇌ UDP-alpha-D-galacturonate in the intracellular. UDP-D-galacturonate:1,4-alpha-poly-D-galacturonate 4-alpha-D-galacturonosyltransferase (EC 2.4.1.43), encoded by LOC9647474 or LOC9629248 or LOC9643845 or LOC9631516 or LOC9659512 or LOC9647048 or LOC9643340 or LOC9632981. KEGG R05191, R06278.
- H2O + alpha,alpha-trehalose 6-phosphate(2-) ⇌ alpha,alpha-trehalose + phosphate in the intracellular. Trehalose-6-phosphate phosphohydrolase (EC 3.1.3.12), encoded by LOC9649980 or LOC9655894 or LOC9654441 or LOC9656752 or LOC9632424 or LOC9629518 or LOC9628963 or LOC9655439. KEGG R02778, R06228.
- H2O + 1,4-beta-D-Xylan ⇌ D-xylose + 1,4-beta-D-Xylan in the intracellular. D-xylose xylohydrolase (EC 3.2.1.37), encoded by LOC9649595 or LOC9663059. KEGG R01433, R06203.

Genes: LOC9646011, LOC9653628, LOC9631500, LOC9628964, LOC9654997, LOC9654634, LOC9637866, LOC9639236, LOC9644910, LOC9663194, LOC9657493, LOC9636494, LOC9655219, LOC9637240, LOC9642991, LOC9652040, LOC9646991, LOC9632498, LOC9629971, LOC9651500, LOC9662535, LOC9658496, LOC9632682, LOC9643485, LOC9639730, LOC9656732, LOC9648384, LOC9635534, LOC9649910, LOC9635767, LOC9636852, LOC9635766, LOC9649593, LOC9656239, LOC9662977, LOC9649595, LOC9663059, LOC9649032, LOC9636304, LOC9639506, LOC9641681, LOC9646102, LOC9660339, LOC9650614, LOC9660592, LOC9647474, LOC9629248, LOC9643845, LOC9631516, LOC9659512, LOC9647048, LOC9643340, LOC9632981, LOC9652872, LOC9659922, LOC9662536, LOC9655391, LOC9631947, LOC9654441, LOC9632424, LOC9629518, LOC9628963, LOC9655439, LOC9634553, LOC9662338, LOC9641098, LOC9655812, LOC9649980, LOC9655894, LOC9656752, LOC9658931, LOC9644945, LOC9650113, LOC9658850, LOC9663058, LOC9645029, LOC9662200, LOC9650591, LOC9660143, LOC9649214, LOC9660366, LOC9638347, LOC9650141, LOC9656541, LOC9661856, LOC9661893, LOC9658471, SELMODRAFT_80176, LOC9639043, LOC9644218, LOC9633560, LOC9644832, LOC9647101

Subsystem: Starch and sucrose metabolism